Organism: Providencia alcalifaciens DSM 30120. Proteins placed by automatic annotation (unreviewed entries).

Sub-pathway: FAD from FMN
Step 1 of 1: FAD synthase (EC 2.7.7.2); riboflavin kinase (EC 2.7.1.26). Genes: ribF (PROVALCAL_00161, B6XA15)
  FMN + ATP + H(+) = FAD + diphosphate [RHEA:17237]
  riboflavin + ATP = FMN + ADP + H(+) [RHEA:14357]

Pathway: FAD biosynthesis (cofactor biosynthesis) in Providencia alcalifaciens DSM 30120.
